MapMan bin: Secondary metabolism > phenolics > flavonoid biosynthesis > flavonols
Species: Eucalyptus grandis
Database: MapMan bin assignment (PLAZA 5.0)
Identifier: 9.2.2.6
Parent bin: Secondary metabolism > phenolics > flavonoid biosynthesis
Child terms with annotated genes: Secondary metabolism > phenolics > flavonoid biosynthesis > flavonols > flavonol synthase (4)

Secondary metabolism > phenolics > flavonoid biosynthesis > flavonols > flavonol synthase (4):
LOC104450481 LOC104428803 LOC104450482 LOC104444489
